# Starch and sucrose metabolism - Komagataeibacter rhaeticus
KEGG pathway kre00500
Organism: Komagataeibacter rhaeticus (Prokaryotes > Bacteria > Alphaproteobacteria > Komagataeibacter)
The steps and any description are KEGG's general ones. This genome's genes are matched to them by orthology.
Class: Metabolism > Carbohydrate metabolism

Trehalose biosynthesis, D-glucose-1P => trehalose (module M00565, partly present):
Step 1: D-Glucose 1-phosphate => ADP-glucose. Reaction R00948. No gene is listed for this step.
Step 2: ADP-glucose => Amylose. ADP-glucose + Amylose <=> ADP + Amylose (R02421, EC 2.4.1.21). Catalysed by starch synthase: glgA (GWK63_06565).
Step 3: Amylose <=> Starch (R02110, EC 2.4.1.18). Catalysed by 1,4-alpha-glucan branching enzyme: glgB (GWK63_06570).
Step 4: Starch => Maltodextrin. Starch + n H2O <=> (n+1) Maltodextrin (R11261, EC 3.2.1.68). Catalysed by isoamylase: glgX (GWK63_06575), glgX (GWK63_06905).
Step 5: Maltodextrin <=> 1-alpha-D-[(1->4)-alpha-D-Glucosyl](n-1)-alpha-D-glucopyranoside (R01824, EC 5.4.99.15). Catalysed by (1->4)-alpha-D-glucan 1-alpha-D-glucosylmutase: treY (GWK63_06590).
Step 6: 1-alpha-D-[(1->4)-alpha-D-Glucosyl](n-1)-alpha-D-glucopyranoside => alpha,alpha-Trehalose. 1-alpha-D-[(1->4)-alpha-D-Glucosyl](n-1)-alpha-D-glucopyranoside + H2O <=> alpha,alpha-Trehalose + Maltodextrin (R11256, EC 3.2.1.141). Catalysed by maltooligosyltrehalose trehalohydrolase: treZ (GWK63_06580).

Further reactions:
- D-Glucose 1-phosphate => UDP-glucose. UTP + D-Glucose 1-phosphate <=> Diphosphate + UDP-glucose (R00289, EC 2.7.7.9). Catalysed by UTP--glucose-1-phosphate uridylyltransferase: galU (GWK63_08470).
- Starch => D-Glucose 1-phosphate. Starch + Orthophosphate <=> Amylose + D-Glucose 1-phosphate (R02111, EC 2.4.1.1). Catalysed by 4-alpha-glucanotransferase: malQ (GWK63_06585).
- D-Glucose 1-phosphate <=> D-Glucose 6-phosphate (R08639, EC 5.4.2.2). Catalysed by phosphoglucomutase: GWK63_08290.
- D-Glucose => D-Glucose 6-phosphate. ATP + D-Glucose <=> ADP + D-Glucose 6-phosphate (R00299, EC 2.7.1.2). Catalysed by glucokinase: glk (GWK63_04340).
- alpha,alpha-Trehalose => D-Glucose. alpha,alpha-Trehalose + H2O <=> 2 D-Glucose (R00010, EC 3.2.1.28). Catalysed by alpha,alpha-trehalase: treF (GWK63_00455).
- D-Glucose 6-phosphate <=> D-Fructose 6-phosphate (R00771, EC 5.3.1.9). Catalysed by transaldolase / glucose-6-phosphate isomerase: GWK63_01300.
- UDP-glucose + D-Glucose 6-phosphate => alpha,alpha'-Trehalose 6-phosphate. UDP-glucose + alpha-D-Glucose 6-phosphate <=> UDP + alpha,alpha'-Trehalose 6-phosphate (R02737, EC 2.4.1.15). Catalysed by trehalose 6-phosphate synthase: GWK63_01670, GWK63_04265.
- alpha,alpha'-Trehalose 6-phosphate => alpha,alpha-Trehalose. alpha,alpha'-Trehalose 6-phosphate + H2O <=> alpha,alpha-Trehalose + Orthophosphate (R02778, EC 3.1.3.12). Catalysed by trehalose 6-phosphate phosphatase: otsB (GWK63_01665).
- alpha-Maltose 1-phosphate => Amylose. alpha-Maltose 1-phosphate + Amylose(n) <=> Orthophosphate + Amylose(n+2) (R09994, EC 2.4.99.16). Catalysed by starch synthase (maltosyl-transferring): GWK63_06915.
- Cellobiose => D-Glucose. Cellobiose + H2O <=> 2 D-Glucose (R00306, EC 3.2.1.21). Catalysed by beta-glucosidase: GWK63_02550, GWK63_03190, GWK63_14005.
- Cellulose => Cellodextrin. Cellulose + H2O <=> Cellulose + Cellodextrin (R11307, EC 3.2.1.4). Catalysed by endoglucanase: GWK63_04875.
- Cellodextrin => Cellobiose + D-Glucose. Cellodextrin + (n-2) H2O <=> (n-2) D-Glucose + Cellobiose (R02887, EC 3.2.1.21). Catalysed by beta-glucosidase: GWK63_02550, GWK63_03190, GWK63_14005.
- Cellodextrin <=> Cellobiose (R11308, EC 3.2.1.4). Catalysed by endoglucanase: GWK63_04875.
- ADP-glucose => D-Glucose 1-phosphate. ADP-glucose + H2O <=> AMP + D-Glucose 1-phosphate (R00951, EC 3.6.1.21). Catalysed by ADP-sugar diphosphatase: GWK63_07270.
- Starch <=> Dextrin + Maltose (R02112, EC 3.2.1.1). Catalysed by maltose alpha-D-glucosyltransferase / alpha-amylase: treS (GWK63_06910).
- Maltose <=> alpha,alpha-Trehalose (R01557, EC 5.4.99.16). Catalysed by maltose alpha-D-glucosyltransferase / alpha-amylase: treS.
- Maltose => D-Glucose + Amylose. Amylose + n D-Glucose <=> n Maltose (R05196, EC 2.4.1.25). Catalysed by 4-alpha-glucanotransferase: malQ.
- Dextrin => D-Glucose. Dextrin + H2O <=> D-Glucose + Dextrin (R01791, EC 3.2.1.10). Catalysed by oligo-1,6-glucosidase: GWK63_06945.
- Maltodextrin => Maltose. Maltodextrin + H2O <=> Maltose (R11262, EC 3.2.1.1). Catalysed by maltose alpha-D-glucosyltransferase / alpha-amylase: treS.
- Sucrose => D-Glucose + D-Fructose. Sucrose + H2O <=> D-Fructose + D-Glucose (R00801, EC 3.2.1.10, 3.2.1.26). Catalysed by oligo-1,6-glucosidase: GWK63_06945; beta-fructofuranosidase: GWK63_08350.
- D-Fructose => D-Fructose 6-phosphate. ATP + D-Fructose <=> ADP + D-Fructose 6-phosphate (R00760, EC 2.7.1.4). Catalysed by fructokinase: GWK63_08965.
- Sucrose 6-phosphate => D-Fructose + D-Glucose 6-phosphate. Sucrose 6-phosphate + H2O <=> D-Fructose + D-Glucose 6-phosphate (R03921, EC 3.2.1.26). Catalysed by beta-fructofuranosidase: GWK63_08350.
- Isomaltose => D-Glucose. Isomaltose + H2O <=> alpha-D-Glucose + D-Glucose (R01718, EC 3.2.1.10). Catalysed by oligo-1,6-glucosidase: GWK63_06945.
- UDP-glucose => Cellulose. UDP-glucose + Cellulose <=> UDP + Cellulose (R02889, EC 2.4.1.12). Catalysed by cellulose synthase (UDP-forming): bcsA (GWK63_04780), bcsA (GWK63_03170), bcsA (GWK63_10150).
- beta-D-Glucoside => D-Glucose. beta-D-Glucoside + H2O <=> D-Glucose + ROH (R03527, EC 3.2.1.21). Catalysed by beta-glucosidase: GWK63_02550, GWK63_03190, GWK63_14005.
